# Multi-process regulation > TOR (Target Of Rapamycin) signalling > protein kinase (YAK1)

Organism: Triticum dicoccoides
Source: MapMan bin assignment (PLAZA 5.0)

Genes assigned to this bin (5):
- TRIDC2AG062820
- TRIDC6AG041560
- LOC119324295 (dual specificity protein kinase YAK1 homolog)
- TRIDC2BG066620
- TRIDC6BG048470-105758

Identifier: 27.10.3
Parent bin: Multi-process regulation > TOR (Target Of Rapamycin) signalling
